A KEGG organism pathway
Organism: Fulvia fulva (Eukaryotes > Fungi > Ascomycetes > Dothideomycetes)
The steps and any description are KEGG's general ones. This genome's genes are matched to them by orthology.

Genes:
- CLAFUR5_07996: Polycomb protein esc [K11462]
- CLAFUR5_07248: Histone acetyltransferase type B subunit 2 [K10752]
- CLAFUR5_04722: Ubiquitin-conjugating enzyme E2 8 [K06689; EC 2.3.2.23]
- CLAFUR5_09803: Ubiquitin-conjugating enzyme E2 [K06689; EC 2.3.2.23]
- CLAFUR5_10457: Ubiquitin-conjugating enzyme E2 [K06689; EC 2.3.2.23]
- CLAFUR5_08842: JmjC domain-containing histone demethylation protein 1 [K10276; EC 1.14.11.27]
- CLAFUR5_07109: E3 ubiquitin ligase complex SCF subunit sconC [K03094]
- CLAFUR5_00287: uncharacterized protein [K03094]
- CLAFUR5_06802: Ubiquitin carboxyl-terminal hydrolase 21 [K11838; EC 3.4.19.12]
- CLAFUR5_00928: Casein kinase II subunit beta-2 [K03115]
- CLAFUR5_01290: Casein kinase II subunit beta-1 [K03115]
- CLAFUR5_02197: uncharacterized protein [K11805]
- CLAFUR5_01607: Pre-rRNA-processing protein IPI1 [K14827]
- CLAFUR5_08976: uncharacterized protein [K14963]
- CLAFUR5_03991: Histone deacetylase RPD3 [K06067; EC 3.5.1.98]

Name of this pathway: Polycomb repressive complex - Fulvia fulva
KEGG pathway ffu03083
Class: Genetic Information Processing > Chromosome
